Gut microbiome atlas model msp_1830: Porphyrin and chlorophyll metabolism
Organism: unclassified Muribaculaceae (metagenomic species pangenome msp_1830)
17 reactions.
The model file names no subsystems; reactions are grouped by the subsystem or pathway that their identifiers have in BiGG, VMH, KEGG or MetaCyc, so a group may be only a fragment of its pathway.

1. 5-Aminolevulinate hydro-lyase(adding 5-aminolevulinate and (rxn00029), EC 4.2.1.24
   2 5-Aminolevulinate → 2 H2O + H+ + Porphobilinogen  (cytosol)

2. Porphobilinogen ammonia-lyase (polymerizing) (rxn00060), EC 2.5.1.61, 4.3.1.8
   H2O + 4 Porphobilinogen → 4 NH3 + Hydroxymethylbilane  (cytosol)

3. Hydroxymethylbilane hydro-lyase(cyclizing) (rxn02264), EC 4.2.1.75
   Hydroxymethylbilane ⇌ H2O + UroporphyrinogenIII  (cytosol)

4. Uroporphyrinogen-III carboxy-lyase (rxn02288), EC 4.1.1.37
   4 H+ + UroporphyrinogenIII ⇌ 4 CO2 + CoproporphyrinogenIII  (cytosol)

5. coproporphyrinogen-III:S-adenosyl-L-methionine (rxn04704), EC 1.3.99.22
   2 S-Adenosyl-L-methionine + CoproporphyrinogenIII ⇌ 2 CO2 + 2 L-Methionine + ProtoporphyrinogenIX + 2 5'-Deoxyadenosine  (cytosol)

6. Protoporphyrin ferro-lyase (rxn00224), EC 4.99.1.1
   Protoporphyrin + Fe2+ → Heme + 2 H+  (cytosol)

7. (S)-4-Amino-5-oxopentanoate 4,5-aminomutase (rxn01629), EC 5.4.3.8
   5-Aminolevulinate ⇌ L-Glutamate1-semialdehyde  (cytosol)

8. L-glutamate-semialdehyde: NADP+ (rxn06591), EC 1.2.1.70
   NADPH + H+ + L-Glutamyl-tRNA-Glu ⇌ NADP + L-Glutamate1-semialdehyde + tRNA-Glu  (cytosol)

9. L-Glutamate:tRNA(Glu) ligase (AMP-forming) (rxn06937), EC 6.1.1.17, 6.1.1.24
   ATP + L-Glutamate + H+ + tRNA-Glu → PPi + AMP + L-Glutamyl-tRNA-Glu  (cytosol)

10. Nicotinate-nucleotide:dimethylbenzimidazole (rxn02897), EC 2.4.2.21
   Nicotinate ribonucleotide + Dimethylbenzimidazole ⇌ H+ + Niacin + alpha-Ribazole 5'-phosphate  (cytosol)

11. Uroporphyrinogen I carboxy-lyase (rxn03384), EC 4.1.1.37
   4 H+ + UroporphyrinogenI ⇌ 4 CO2 + CoproporphyrinogenI  (cytosol)

12. Adenosyl cobinamide kinase (rxn03536), EC 2.7.1.156
   ADP + H+ + Adenosyl cobinamide phosphate → ATP + Adenosyl cobinamide  (cytosol)

13. ATP:cobinamide Cobeta-adenosyltransferase (rxn05029), EC 2.5.1.17
   Triphosphate + Adenosyl cobinamide → ATP + Cobinamide  (cytosol)

14. Adenosyl cobinamide phosphate guanyltransferase (rxn03537), EC 2.7.7.62
   GTP + H+ + Adenosyl cobinamide phosphate ⇌ PPi + Adenosylcobinamide-GDP  (cytosol)

15. rxn04413, EC 2.7.1.156
   GDP + H+ + Adenosyl cobinamide phosphate → GTP + Adenosyl cobinamide  (cytosol)

16. cob(I)alamin adenosyltransferase (rxn08194), EC 2.5.1.17
   ATP + Cbl ⇌ Calomide + Triphosphate  (cytosol)

17. ATP:cob(I)yrinic acid-a,c-diamide Cobeta-adenosyltransferase (rxn03535), EC 2.5.1.17
   Triphosphate + Adenosyl cobyrinate diamide → ATP + Cob(I)yrinate diamide  (cytosol)